Organism: Hordeum vulgare
Source: PlantRegMap
Method: promoter scan with the factor's binding motif, no further support

Genes with the motif in their promoter (202):
MLOC_10001 MLOC_10020 MLOC_10575 MLOC_10609 MLOC_10632 MLOC_10695 MLOC_11220 MLOC_11265 MLOC_11611 MLOC_11635 MLOC_11734 MLOC_11877 MLOC_1192 MLOC_12013 MLOC_12017 MLOC_12185 MLOC_12383 MLOC_12457 MLOC_12939 MLOC_12953 MLOC_13152 MLOC_13496 MLOC_14868 MLOC_14989 MLOC_15305
MLOC_16179 MLOC_17544 MLOC_17638 MLOC_17714 MLOC_18171 MLOC_18578 MLOC_18653 MLOC_19464 MLOC_20078 MLOC_20481 MLOC_20548 MLOC_20740 MLOC_20972 MLOC_21205 MLOC_21581 MLOC_21780 MLOC_22265 MLOC_22410 MLOC_2269 MLOC_238 MLOC_24231 MLOC_24707 MLOC_25001 MLOC_25129 MLOC_25517
MLOC_26199 MLOC_27171 MLOC_27605 MLOC_28044 MLOC_30017 MLOC_3071 MLOC_32763 MLOC_33821 MLOC_35778 MLOC_36374 MLOC_36389 MLOC_36438 MLOC_36596 MLOC_36820 MLOC_36940 MLOC_38244 MLOC_39490 MLOC_39527 MLOC_40029 MLOC_40241 MLOC_40456 MLOC_41312 MLOC_44528 MLOC_45035 MLOC_4527
MLOC_45799 MLOC_47482 MLOC_47606 MLOC_50304 MLOC_51140 MLOC_51301 MLOC_5165 MLOC_51708 MLOC_51733 MLOC_51830 MLOC_52115 MLOC_52202 MLOC_52578 MLOC_52936 MLOC_53584 MLOC_53854 MLOC_53887 MLOC_54094 MLOC_54389 MLOC_5439 MLOC_54764 MLOC_55074 MLOC_55106 MLOC_55156 MLOC_55338
MLOC_55382 MLOC_5610 MLOC_56230 MLOC_56445 MLOC_56481 MLOC_56500 MLOC_56865 MLOC_57103 MLOC_57698 MLOC_57945 MLOC_58181 MLOC_58368 MLOC_58390 MLOC_58851 MLOC_5906 MLOC_59093 MLOC_59130 MLOC_59938 MLOC_59949 MLOC_59969 MLOC_6022 MLOC_60459 MLOC_60649 MLOC_61171 MLOC_6120
MLOC_61417 MLOC_61472 MLOC_61838 MLOC_61942 MLOC_6230 MLOC_62359 MLOC_62624 MLOC_62717 MLOC_6287 MLOC_62900 MLOC_63462 MLOC_63625 MLOC_63744 MLOC_6390 MLOC_64277 MLOC_64328 MLOC_64606 MLOC_64699 MLOC_6471 MLOC_64970 MLOC_65048 MLOC_65073 MLOC_6566 MLOC_65964 MLOC_66281
MLOC_66630 MLOC_67017 MLOC_67060 MLOC_67648 MLOC_67824 MLOC_68392 MLOC_68774 MLOC_68945 MLOC_68978 MLOC_69391 MLOC_69392 MLOC_69412 MLOC_69804 MLOC_70078 MLOC_70157 MLOC_70449 MLOC_70921 MLOC_7153 MLOC_71608 MLOC_71959 MLOC_7214 MLOC_72231 MLOC_72263 MLOC_72837 MLOC_72839
MLOC_73087 MLOC_7311 MLOC_73239 MLOC_74083 MLOC_74759 MLOC_75655 MLOC_7671 MLOC_77034 MLOC_7722 MLOC_77420 MLOC_7757 MLOC_78265 MLOC_78380 MLOC_78880 MLOC_79750 MLOC_79855 MLOC_80135 MLOC_8035 MLOC_80515 MLOC_81053 MLOC_81380 MLOC_81860 MLOC_8245 MLOC_8895 MLOC_9130
MLOC_9950 MLOC_9995

Regulon: MLOC_59162 targets
